Regulon: GSVIVG01018809001 targets
Species: Vitis vinifera
Database: PlantRegMap
Method: promoter scan with the factor's binding motif, no further support

Genes with the motif in their promoter (386):
GSVIVG01000040001, GSVIVG01000154001, GSVIVG01000271001, GSVIVG01000587001, GSVIVG01000707001, GSVIVG01000924001, GSVIVG01000977001, GSVIVG01001120001, GSVIVG01001160001, GSVIVG01001301001, GSVIVG01001307001, GSVIVG01001636001, GSVIVG01001804001, GSVIVG01001870001, GSVIVG01001931001, GSVIVG01002034001, GSVIVG01002049001, GSVIVG01002189001, GSVIVG01002384001, GSVIVG01002449001, GSVIVG01002530001, GSVIVG01002712001, GSVIVG01003298001, GSVIVG01003389001, GSVIVG01003459001,
GSVIVG01003649001, GSVIVG01003852001, GSVIVG01003865001, GSVIVG01003970001, GSVIVG01004007001, GSVIVG01004080001, GSVIVG01004102001, GSVIVG01004125001, GSVIVG01004750001, GSVIVG01004787001, GSVIVG01004877001, GSVIVG01005068001, GSVIVG01005069001, GSVIVG01005137001, GSVIVG01005250001, GSVIVG01005388001, GSVIVG01005851001, GSVIVG01005878001, GSVIVG01006246001, GSVIVG01006940001, GSVIVG01007187001, GSVIVG01007284001, GSVIVG01007449001, GSVIVG01007732001, GSVIVG01007909001,
GSVIVG01007916001, GSVIVG01007966001, GSVIVG01007967001, GSVIVG01008011001, GSVIVG01008151001, GSVIVG01008164001, GSVIVG01008186001, GSVIVG01008235001, GSVIVG01008249001, GSVIVG01008495001, GSVIVG01008553001, GSVIVG01008803001, GSVIVG01008817001, GSVIVG01008865001, GSVIVG01008876001, GSVIVG01009426001, GSVIVG01009478001, GSVIVG01009518001, GSVIVG01009532001, GSVIVG01009715001, GSVIVG01009766001, GSVIVG01009816001, GSVIVG01009976001, GSVIVG01010181001, GSVIVG01010337001,
GSVIVG01010368001, GSVIVG01010375001, GSVIVG01010378001, GSVIVG01010726001, GSVIVG01010781001, GSVIVG01010791001, GSVIVG01010801001, GSVIVG01010949001, GSVIVG01010958001, GSVIVG01010967001, GSVIVG01010979001, GSVIVG01011460001, GSVIVG01011538001, GSVIVG01011579001, GSVIVG01011588001, GSVIVG01011728001, GSVIVG01011740001, GSVIVG01011785001, GSVIVG01011903001, GSVIVG01011930001, GSVIVG01012051001, GSVIVG01012531001, GSVIVG01012655001, GSVIVG01012831001, GSVIVG01012857001,
GSVIVG01013015001, GSVIVG01013084001, GSVIVG01013156001, GSVIVG01013243001, GSVIVG01013313001, GSVIVG01013447001, GSVIVG01013456001, GSVIVG01013461001, GSVIVG01013510001, GSVIVG01013646001, GSVIVG01013760001, GSVIVG01013892001, GSVIVG01014043001, GSVIVG01014122001, GSVIVG01014129001, GSVIVG01014276001, GSVIVG01014340001, GSVIVG01014566001, GSVIVG01014569001, GSVIVG01014693001, GSVIVG01014735001, GSVIVG01015000001, GSVIVG01015055001, GSVIVG01015175001, GSVIVG01015210001,
GSVIVG01015215001, GSVIVG01015248001, GSVIVG01015266001, GSVIVG01015286001, GSVIVG01015349001, GSVIVG01015387001, GSVIVG01015544001, GSVIVG01015755001, GSVIVG01015781001, GSVIVG01015789001, GSVIVG01015808001, GSVIVG01015813001, GSVIVG01015852001, GSVIVG01016001001, GSVIVG01016074001, GSVIVG01016076001, GSVIVG01016163001, GSVIVG01016286001, GSVIVG01016338001, GSVIVG01016339001, GSVIVG01016732001, GSVIVG01016762001, GSVIVG01016790001, GSVIVG01016847001, GSVIVG01016886001,
GSVIVG01016941001, GSVIVG01017134001, GSVIVG01017142001, GSVIVG01017143001, GSVIVG01017278001, GSVIVG01017365001, GSVIVG01017424001, GSVIVG01017543001, GSVIVG01017689001, GSVIVG01017695001, GSVIVG01017732001, GSVIVG01017758001, GSVIVG01017870001, GSVIVG01017963001, GSVIVG01017965001, GSVIVG01018022001, GSVIVG01018047001, GSVIVG01018209001, GSVIVG01018225001, GSVIVG01018278001, GSVIVG01018483001, GSVIVG01018517001, GSVIVG01018776001, GSVIVG01018925001, GSVIVG01018933001,
GSVIVG01018951001, GSVIVG01019597001, GSVIVG01019664001, GSVIVG01019710001, GSVIVG01019714001, GSVIVG01019741001, GSVIVG01019889001, GSVIVG01019893001, GSVIVG01019932001, GSVIVG01019950001, GSVIVG01020006001, GSVIVG01020063001, GSVIVG01020082001, GSVIVG01020232001, GSVIVG01020293001, GSVIVG01020425001, GSVIVG01020535001, GSVIVG01020562001, GSVIVG01020594001, GSVIVG01020670001, GSVIVG01020845001, GSVIVG01021149001, GSVIVG01021170001, GSVIVG01021195001, GSVIVG01021600001,
GSVIVG01021651001, GSVIVG01021670001, GSVIVG01021832001, GSVIVG01021840001, GSVIVG01021994001, GSVIVG01022014001, GSVIVG01022091001, GSVIVG01022144001, GSVIVG01022160001, GSVIVG01022191001, GSVIVG01022217001, GSVIVG01022265001, GSVIVG01022354001, GSVIVG01022495001, GSVIVG01022738001, GSVIVG01022798001, GSVIVG01022807001, GSVIVG01022861001, GSVIVG01022868001, GSVIVG01023218001, GSVIVG01023246001, GSVIVG01023263001, GSVIVG01023279001, GSVIVG01023326001, GSVIVG01023625001,
GSVIVG01023713001, GSVIVG01023828001, GSVIVG01023876001, GSVIVG01024091001, GSVIVG01024168001, GSVIVG01024179001, GSVIVG01024265001, GSVIVG01024293001, GSVIVG01024299001, GSVIVG01024303001, GSVIVG01024305001, GSVIVG01024485001, GSVIVG01024530001, GSVIVG01024550001, GSVIVG01024721001, GSVIVG01024737001, GSVIVG01024738001, GSVIVG01024812001, GSVIVG01024935001, GSVIVG01025003001, GSVIVG01025060001, GSVIVG01025142001, GSVIVG01025146001, GSVIVG01025493001, GSVIVG01025534001,
GSVIVG01025547001, GSVIVG01025576001, GSVIVG01025807001, GSVIVG01025889001, GSVIVG01026049001, GSVIVG01026092001, GSVIVG01026154001, GSVIVG01026446001, GSVIVG01026621001, GSVIVG01026627001, GSVIVG01026726001, GSVIVG01026746001, GSVIVG01026961001, GSVIVG01027221001, GSVIVG01027429001, GSVIVG01027514001, GSVIVG01027535001, GSVIVG01027588001, GSVIVG01027598001, GSVIVG01027902001, GSVIVG01028058001, GSVIVG01028103001, GSVIVG01028110001, GSVIVG01028192001, GSVIVG01028213001,
GSVIVG01028297001, GSVIVG01028324001, GSVIVG01028565001, GSVIVG01028619001, GSVIVG01028734001, GSVIVG01028906001, GSVIVG01028908001, GSVIVG01028911001, GSVIVG01029088001, GSVIVG01029563001, GSVIVG01029709001, GSVIVG01029931001, GSVIVG01030110001, GSVIVG01030139001, GSVIVG01030282001, GSVIVG01030332001, GSVIVG01030432001, GSVIVG01030509001, GSVIVG01030530001, GSVIVG01030691001, GSVIVG01030911001, GSVIVG01031021001, GSVIVG01031137001, GSVIVG01031150001, GSVIVG01031349001,
GSVIVG01031351001, GSVIVG01031410001, GSVIVG01031642001, GSVIVG01031660001, GSVIVG01031766001, GSVIVG01031780001, GSVIVG01031802001, GSVIVG01031901001, GSVIVG01032182001, GSVIVG01032214001, GSVIVG01032398001, GSVIVG01032406001, GSVIVG01032458001, GSVIVG01032643001, GSVIVG01032821001, GSVIVG01033063001, GSVIVG01033170001, GSVIVG01033256001, GSVIVG01033293001, GSVIVG01033374001, GSVIVG01033547001, GSVIVG01033550001, GSVIVG01033638001, GSVIVG01033705001, GSVIVG01033737001,
GSVIVG01033755001, GSVIVG01033792001, GSVIVG01033886001, GSVIVG01033983001, GSVIVG01033990001, GSVIVG01034049001, GSVIVG01034098001, GSVIVG01034104001, GSVIVG01034237001, GSVIVG01034252001, GSVIVG01034295001, GSVIVG01034378001, GSVIVG01034442001, GSVIVG01034521001, GSVIVG01034611001, GSVIVG01034710001, GSVIVG01034815001, GSVIVG01035231001, GSVIVG01035496001, GSVIVG01035547001, GSVIVG01035636001, GSVIVG01035979001, GSVIVG01036006001, GSVIVG01036048001, GSVIVG01036066001,
GSVIVG01036071001, GSVIVG01036079001, GSVIVG01036162001, GSVIVG01036279001, GSVIVG01036303001, GSVIVG01036313001, GSVIVG01036331001, GSVIVG01036340001, GSVIVG01036351001, GSVIVG01036370001, GSVIVG01036372001, GSVIVG01036385001, GSVIVG01036532001, GSVIVG01036874001, GSVIVG01037003001, GSVIVG01037100001, GSVIVG01037134001, GSVIVG01037230001, GSVIVG01037248001, GSVIVG01037263001, GSVIVG01037278001, GSVIVG01037513001, GSVIVG01037560001, GSVIVG01037663001, GSVIVG01037669001,
GSVIVG01037709001, GSVIVG01038017001, GSVIVG01038034001, GSVIVG01038056001, GSVIVG01038237001, GSVIVG01038238001, GSVIVG01038304001, GSVIVG01038346001, GSVIVG01038349001, GSVIVG01038609001, GSVIVG01038788001
